A KEGG organism pathway
Organism: Mesomycoplasma hyorhinis HUB-1 (Prokaryotes > Bacteria > Mycoplasmatota > Mesomycoplasma)
Derived from the reference map by orthology, which does not show that the pathway is active here.

Reaction sequence 1 (genes listed for only part of it):
1) D-Ribulose 5-phosphate + Formaldehyde => D-arabino-Hex-3-ulose 6-phosphate. Reaction R05338. No gene is listed for this step.
2) D-arabino-Hex-3-ulose 6-phosphate => D-Fructose 6-phosphate. Reaction R05339. No gene is listed for this step.
3) D-Fructose 6-phosphate => D-Fructose 1,6-bisphosphate. ATP + D-Fructose 6-phosphate <=> ADP + D-Fructose 1,6-bisphosphate (R00756, EC 2.7.1.11). Catalysed by 6-phosphofructokinase 1: pfkA (MHR_0547).
4) D-Fructose 1,6-bisphosphate <=> D-Glyceraldehyde 3-phosphate. D-Fructose 1,6-bisphosphate <=> Glycerone phosphate + D-Glyceraldehyde 3-phosphate (R01068, EC 4.1.2.13). Catalysed by fructose-bisphosphate aldolase, class II: fba (MHR_0092).

Further reactions:
- Glycine => L-Serine. 5,10-Methylenetetrahydrofolate + Glycine + H2O <=> Tetrahydrofolate + L-Serine (R00945, EC 2.1.2.1). Catalysed by glycine hydroxymethyltransferase: glyA (MHR_0158).
- 2-Phospho-D-glycerate <=> Phosphoenolpyruvate. 2-Phospho-D-glycerate <=> Phosphoenolpyruvate + H2O (R00658, EC 4.2.1.11). Catalysed by enolase 1/2/3: eno (MHR_0469).
- Acetate <=> Acetyl phosphate. ATP + Acetate <=> ADP + Acetyl phosphate (R00315, EC 2.7.2.1). Catalysed by acetate kinase: ackA (MHR_0301).
- Acetyl phosphate <=> Acetyl-CoA. Acetyl-CoA + Orthophosphate <=> CoA + Acetyl phosphate (R00230, EC 2.3.1.8). Catalysed by phosphate acetyltransferase: eutD (MHR_0300).
- L-Serine => 5,10-Methylenetetrahydromethanopterin. L-Serine + 5,6,7,8-Tetrahydromethanopterin <=> 5,10-Methylenetetrahydromethanopterin + Glycine + H2O (R09099, EC 2.1.2.1). Catalysed by glycine hydroxymethyltransferase: glyA.
- 2-Phospho-D-glycerate <=> 3-Phospho-D-glycerate (R01518, EC 5.4.2.12). Catalysed by 2,3-bisphosphoglycerate-independent phosphoglycerate mutase: gpmI (MHR_0599).

This pathway is Methane metabolism - Mesomycoplasma hyorhinis HUB-1.
KEGG pathway mhr00680
Class: Metabolism > Energy metabolism
